Organism: Fragaria vesca
Source: MapMan bin assignment (PLAZA 5.0)

Component PAP1/TAC3 (1):
FvH4_6g01350

Component PAP10/TrxZ (1):
FvH4_7g03410

Component PAP11/MURE (1):
FvH4_5g02610

Component FLN2 (1):
FvH4_4g29720

Component PAP2/TAC2 (1):
FvH4_5g16180

Component PAP3/TAC10 (1):
FvH4_5g07670

Component PAP4/FSD3 (1):
FvH4_4g37110

Component PAP5/TAC12 (1):
FvH4_3g05000

Component PAP6/FLN1 (1):
FvH4_6g12270

Component PAP7/TAC14 (1):
FvH4_3g13130

Component PAP8/TAC6 (1):
FvH4_2g27850

Component PAP9/FSD2 (1):
FvH4_7g26501

MapMan bin: RNA biosynthesis > organelle machinery > RNA polymerase activities > plastid-encoded RNA polymerase (PEP) complex > essential co-factor components
Identifier: 15.6.1.2.2
Parent bin: RNA biosynthesis > organelle machinery > RNA polymerase activities > plastid-encoded RNA polymerase (PEP) complex
Child terms with annotated genes: RNA biosynthesis > organelle machinery > RNA polymerase activities > plastid-encoded RNA polymerase (PEP) complex > essential co-factor components > component PAP1/TAC3 (1); RNA biosynthesis > organelle machinery > RNA polymerase activities > plastid-encoded RNA polymerase (PEP) complex > essential co-factor components > component PAP10/TrxZ (1); RNA biosynthesis > organelle machinery > RNA polymerase activities > plastid-encoded RNA polymerase (PEP) complex > essential co-factor components > component PAP11/MURE (1); RNA biosynthesis > organelle machinery > RNA polymerase activities > plastid-encoded RNA polymerase (PEP) complex > essential co-factor components > component FLN2 (1); RNA biosynthesis > organelle machinery > RNA polymerase activities > plastid-encoded RNA polymerase (PEP) complex > essential co-factor components > component PAP2/TAC2 (1); RNA biosynthesis > organelle machinery > RNA polymerase activities > plastid-encoded RNA polymerase (PEP) complex > essential co-factor components > component PAP3/TAC10 (1); RNA biosynthesis > organelle machinery > RNA polymerase activities > plastid-encoded RNA polymerase (PEP) complex > essential co-factor components > component PAP4/FSD3 (1); RNA biosynthesis > organelle machinery > RNA polymerase activities > plastid-encoded RNA polymerase (PEP) complex > essential co-factor components > component PAP5/TAC12 (1); RNA biosynthesis > organelle machinery > RNA polymerase activities > plastid-encoded RNA polymerase (PEP) complex > essential co-factor components > component PAP6/FLN1 (1); RNA biosynthesis > organelle machinery > RNA polymerase activities > plastid-encoded RNA polymerase (PEP) complex > essential co-factor components > component PAP7/TAC14 (1); RNA biosynthesis > organelle machinery > RNA polymerase activities > plastid-encoded RNA polymerase (PEP) complex > essential co-factor components > component PAP8/TAC6 (1); RNA biosynthesis > organelle machinery > RNA polymerase activities > plastid-encoded RNA polymerase (PEP) complex > essential co-factor components > component PAP9/FSD2 (1)
